Pathway: Glutathione metabolism - Cardiobacterium hominis
KEGG pathway chj00480
Organism: Cardiobacterium hominis (Prokaryotes > Bacteria > other Gammaproteobacteria > Cardiobacterium)
Projected from a reference pathway through KEGG orthologs, so not all of it need apply to this organism.
Only part of this genome's gene assignments is listed here.
Class: Metabolism > Metabolism of other amino acids

Glutathione biosynthesis, glutamate => glutathione (module M00118, complete in this genome)
1. L-Glutamate => gamma-L-Glutamyl-L-cysteine. ATP + L-Glutamate + L-Cysteine <=> ADP + Orthophosphate + gamma-L-Glutamyl-L-cysteine (R00894, EC 6.3.2.2). Catalysed by glutamate---cysteine ligase: gshA (NCTC10426_01778).
2. gamma-L-Glutamyl-L-cysteine => Glutathione. ATP + gamma-L-Glutamyl-L-cysteine + Glycine <=> ADP + Orthophosphate + Glutathione (R00497, EC 6.3.2.3). Catalysed by glutathione synthase: gshB (NCTC10426_01777).

Further reactions
* NADPH + Glutathione disulfide => NADP+ + Glutathione. 2 Glutathione + NADP+ <=> Glutathione disulfide + NADPH + H+ (R00115, EC 1.8.1.7). Catalysed by glutathione reductase (NADPH): gor (NCTC10426_01878).
* Glutathione => Cys-Gly + L-Glutamate. Glutathione + H2O <=> Cys-Gly + L-Glutamate (R00494, EC 3.4.19.13). Catalysed by gamma-glutamyltranspeptidase / glutathione hydrolase: ggt (NCTC10426_02240).
* Cys-Gly => Glycine + L-Cysteine. Cys-Gly + H2O <=> L-Cysteine + Glycine (R00899, EC 3.4.11.1, 3.4.11.2, 3.4.13.-). Catalysed by leucyl aminopeptidase: pepA (NCTC10426_01249); aminopeptidase N: pepN (NCTC10426_00190); dipeptidase D: pepD (NCTC10426_00730).
* Glutathione + L-Amino acid => (5-L-Glutamyl)-L-amino acid + Cys-Gly. Glutathione + L-Amino acid <=> Cys-Gly + (5-L-Glutamyl)-L-amino acid (R01262, EC 2.3.2.2). Catalysed by gamma-glutamyltranspeptidase / glutathione hydrolase: ggt.
* RX + Glutathione => R-S-Glutathione. RX + Glutathione <=> Halide + R-S-Glutathione (R03522, EC 2.5.1.18). Catalysed by glutathione S-transferase: gst_1 (NCTC10426_00214), gstB (NCTC10426_00595), gst_2 (NCTC10426_00672), NCTC10426_01379.
* R-S-Glutathione => R-S-Cysteinylglycine + L-Glutamate. R-S-Glutathione + H2O <=> R-S-Cysteinylglycine + L-Glutamate (R03916, EC 2.3.2.2). Catalysed by gamma-glutamyltranspeptidase / glutathione hydrolase: ggt.
* R-S-Cysteinylglycine => S-Substituted L-cysteine + Glycine. R-S-Cysteinylglycine + H2O <=> S-Substituted L-cysteine + Glycine (R04951, EC 3.4.11.1, 3.4.11.2, 3.4.13.-). Catalysed by leucyl aminopeptidase: pepA; aminopeptidase N: pepN; dipeptidase D: pepD.
* NADP+ => NADPH. Isocitrate + NADP+ <=> 2-Oxoglutarate + CO2 + NADPH + H+ (R00267, EC 1.1.1.42). Catalysed by isocitrate dehydrogenase: icd (NCTC10426_01759).
* NADP+ => NADPH. 6-Phospho-D-gluconate + NADP+ <=> D-Ribulose 5-phosphate + CO2 + NADPH + H+ (R01528, EC 1.1.1.44). Catalysed by 6-phosphogluconate dehydrogenase: yqjI (NCTC10426_02211).
* NADP+ => NADPH. beta-D-Glucose 6-phosphate + NADP+ <=> D-Glucono-1,5-lactone 6-phosphate + NADPH + H+ (R02736, EC 1.1.1.363, 1.1.1.49). Catalysed by glucose-6-phosphate 1-dehydrogenase: zwf (NCTC10426_02209).
* Putrescine => Spermidine. S-Adenosylmethioninamine + Putrescine <=> 5'-Methylthioadenosine + Spermidine (R01920, EC 2.5.1.16). Catalysed by spermidine synthase: speE_2 (NCTC10426_01930).
* Cadaverine => Aminopropylcadaverine. S-Adenosylmethioninamine + Cadaverine <=> 5'-Methylthioadenosine + Aminopropylcadaverine (R08359, EC 2.5.1.16). Catalysed by spermidine synthase: speE_2.

Modules complete in this genome
* Glutathione biosynthesis, glutamate => glutathione (M00118)
